Organism: Cardamine hirsuta
Source: MapMan bin assignment (PLAZA 5.0)

Genes assigned to this bin (2):
- CARHR016820
- CARHR073130

MapMan bin: Nucleotide metabolism > purines > GMP biosynthesis > IMP dehydrogenase (IMPDH)
Identifier: 6.1.2.2
Parent bin: Nucleotide metabolism > purines > GMP biosynthesis
